Organism: Homo sapiens

Predicted complexes listed under this subunit:
1. [this subunit], RGPD5 [hu.MAP2]
2. [this subunit], USP9X, RGPD5 [hu.MAP2]

Subunit: RANGAP1